# Non-homologous end-joining - Geomonas oryzisoli
KEGG pathway ger03450
Organism: Geomonas oryzisoli (Prokaryotes > Bacteria > Thermodesulfobacteriota > Geomonas)
The steps and any description are KEGG's general ones. This genome's genes are matched to them by orthology.
Only part of this genome's gene assignments is listed here.
Class: Genetic Information Processing > Replication and repair

Nonhomologous end joining (NHEJ) eliminates DNA double-strand breaks (DSBs) by direct ligation. NHEJ involves binding of the KU heterodimer to double-stranded DNA ends, recruitment of DNA-PKcs (MRX complex in yeast), processing of ends, and recruitment of the DNA ligase IV (LIG4)-XRCC4 complex, which brings about ligation. A recent study shows that bacteria accomplish NHEJ using just two proteins (Ku and DNA ligase), whereas eukaryotes require many factors. NHEJ repairs DSBs at all stages of the cell cycle, bringing about the ligation of two DNA DSBs without the need for sequence homology, and so is error-prone.

## Genes
- ligD (KP004_20250): DNA ligase D [K01971; EC 6.5.1.1]
